Organism: Glycine max
Source: MapMan bin assignment (MapMan store resource 533)

Genes assigned to this bin (15):
LOC100777587, LOC100780711, LOC100784989, LOC100785666, LOC100788267, LOC100789077, LOC100789607, LOC100790140, LOC100790664, LOC100792044, LOC100794121, LOC100800794, LOC100818503, LOC100819037, LOC121172631

MapMan bin: Protein homeostasis > proteolysis > metallopeptidase activities > aminopeptidase activities > M20-class IAA-amino acid hydrolase
Identifier: 19.4.5.6.3
Parent bin: Protein homeostasis > proteolysis > metallopeptidase activities > aminopeptidase activities
